Organism: Pedobacter miscanthi. Proteins placed by automatic annotation (unreviewed entries).

Sub-pathway: L-cysteine from L-serine
Step 2 of 2: cysteine synthase (EC 2.5.1.47). Genes: cysM (DRW42_10375, A0A366L122)
  O-acetyl-L-serine + hydrogen sulfide = L-cysteine + acetate [RHEA:14829]

Pathway: L-cysteine biosynthesis (amino-acid biosynthesis) in Pedobacter miscanthi.
